Organism: Aquilegia oxysepala
Source: MapMan bin assignment (PLAZA 5.0)

Genes assigned to this bin (1):
- Aqoxy2G00644

MapMan bin: Secondary metabolism > terpenoids > carotenoid biosynthesis > carotenes > carotenoid isomerase (CrtISO)
Identifier: 9.1.6.1.7
Parent bin: Secondary metabolism > terpenoids > carotenoid biosynthesis > carotenes
